XMP biosynthesis via de novo pathway in Mycolicibacterium obuense

Class: Purine metabolism. Proteins placed by automatic annotation (unreviewed entries).

Sub-pathway: XMP from IMP
Step 1 of 1: IMP dehydrogenase (EC 1.1.1.205). Genes: guaB (WN67_03815, A0A0M2K8S2)
  IMP + NAD(+) + H2O = XMP + NADH + H(+) [RHEA:11708]
